Selenocysteinyl-tRNA(Sec) biosynthesis in Aphis glycines

Class: Aminoacyl-tRNA biosynthesis. Proteins placed by automatic annotation (unreviewed entries).

Sub-pathway: selenocysteinyl-tRNA(Sec) from L-seryl-tRNA(Sec) (archaeal/eukaryal route)
Step 2 of 2: O-phospho-L-seryl-tRNA(Sec):L-selenocysteinyl-tRNA synthase (EC 2.9.1.2). Genes: AGLY_000601 (A0A6G0U7G1)
  O-phospho-L-seryl-tRNA(Sec) + selenophosphate + H2O = L-selenocysteinyl-tRNA(Sec) + 2 phosphate [RHEA:25041]
